1987584.7 (emmamglass/ProbioticsAndWomensHealth): Biotin metabolism
Organism: Shewanella carassii
7 reactions and 11 genes.
The model file names no subsystems; reactions are grouped by the subsystem or pathway that their identifiers have in BiGG, VMH, KEGG or MetaCyc, so a group may be only a fragment of its pathway.
Identifiers like vvu:VV1_2941 are KEGG genes, often of other species, which seem to stand in for this genome's matching genes.

1. S-Adenosyl-L-Methionine:Malonyl-Coa O-Methyltransferase, EC 2.1.1.197
   S-Adenosyl-L-methionine + Malonyl-CoA <=> Malonyl-CoA methyl ester + S-Adenosyl-homocysteine  (cytosol)
   Genes: vvu:VV1_2941 or bmd:BMD_3695 or salg:BS332_20850 or halo:BWR19_07530

2. Biotin:CoA ligase (AMP-forming), EC 6.2.1.11, 6.3.4.10, 6.3.4.11
   BIOT + ATP => Biotinyl-5-AMP + PPi  (cytosol)
   Genes: salg:BS332_06120

3. Biotinyl-5'-AMP:apo-[carboxylase] ligase (AMP-forming), EC 6.3.4.10, 6.3.4.11, 6.3.4.15
   Apo-[carboxylase] + Biotinyl-5-AMP <=> AMP + 2 H+ + Holo-[carboxylase]  (cytosol)
   Genes: salg:BS332_06120

4. 6-Carboxyhexanoyl-Coa:L-Alanine C-Carboxyhexanoyltransferase (Decarboxylating), EC 2.3.1.47
   Pimeloyl-CoA + L-Alanine + H+ <=> 8-Amino-7-oxononanoate + CoA + CO2  (cytosol)
   Genes: shl:Shal_2476

5. 7,8-diaminonanoate transaminase, EC 2.6.1.62
   S-Adenosyl-L-methionine + 8-Amino-7-oxononanoate <=> S-Adenosyl-4-methylthio-2-oxobutanoate + 7-8-Diaminononanoate  (cytosol)
   Genes: salg:BS332_20865

6. 7,8-Diaminononanoate:carbon-dioxide cyclo-ligase, EC 6.3.3.3
   7-8-Diaminononanoate + ATP + CO2 => Dethiobiotin + ADP + Phosphate + 3 H+  (cytosol)
   Genes: salg:BS332_20845

7. Pimelyl-[Acyl-Carrier Protein] Methyl Ester Hydrolase, EC 3.1.1.85
   O-[S-(6-methoxycarbonylhexanoyl)pantetheine-4'-phosphoryl]-L-serine(1-) residue + H2O <=> 7-Hydroxy-7-oxoheptanoyl-[acyl-carrier protein] + Methanol  (cytosol)
   Genes: mad:HP15_3294 or fad:CDH04_04940 or salg:BS332_06940

Genes: vvu:VV1_2941, bmd:BMD_3695, salg:BS332_20850, halo:BWR19_07530, salg:BS332_06120, shl:Shal_2476, salg:BS332_20845, mad:HP15_3294, fad:CDH04_04940, salg:BS332_06940, salg:BS332_20865